EMBL GEMs Myxococcus fulvus HW 1: Amino Acid Metabolism
Organism: Myxococcus fulvus HW 1
4 reactions and 4 genes.
The model file names no subsystems; reactions are grouped by the subsystem or pathway that their identifiers have in BiGG, VMH, KEGG or MetaCyc, so a group may be only a fragment of its pathway.

reaction | equation | compartment | EC | gene rule | PMID
ALAD_L: L-alanine dehydrogenase | L-Alanine + H2O + NAD+ → H+ + NADH + Ammonium + Pyruvate | cytosol | 1.4.1.1 | WP_013940755.1 | -
PACCOAL3: Phenylacetate-CoA ligase (indoleacetate) | ATP + CoA + Indole 3 acetate → AMP + Diphosphate + S-2-(indol-3-yl)acetyl-CoA | cytosol | - | WP_013936513.1 | -
PUTA3 | L-Glutamate 5-semialdehyde + H2O + NAD+ → L-Glutamate + 2 H+ + NADH | cytosol | 1.2.1.88 | WP_013937964.1 | -
ORNTAC: Ornithine transacetylase | N2-Acetyl-L-ornithine + L-Glutamate ⇌ N-Acetyl-L-glutamate + Ornithine | cytosol | 2.3.1.35 | WP_013941649.1 | -

Genes: WP_013940755.1, WP_013941649.1, WP_013936513.1, WP_013937964.1